# Cell wall organisation > cutin and suberin > cuticular lipid formation > alkane-forming pathway

Organism: Secale cereale
Source: MapMan bin assignment (PLAZA 5.0)

Cell wall organisation > cutin and suberin > cuticular lipid formation > alkane-forming pathway > CER1-CER3 alkane-forming complex (24):
GWHGASIY002078, GWHGASIY002079, GWHGASIY002256, GWHGASIY003983, GWHGASIY009951, GWHGASIY009952, GWHGASIY009953, GWHGASIY012241, GWHGASIY016352, GWHGASIY021755, GWHGASIY025414, GWHGASIY026281, GWHGASIY028383, GWHGASIY028397, GWHGASIY031431, GWHGASIY032183, GWHGASIY032353, GWHGASIY033178, GWHGASIY035361, GWHGASIY035647, GWHGASIY035653, GWHGASIY036059, GWHGASIY040942, GWHGASIY042829

Identifier: 21.9.1.7
Parent bin: Cell wall organisation > cutin and suberin > cuticular lipid formation
Child terms with annotated genes: Cell wall organisation > cutin and suberin > cuticular lipid formation > alkane-forming pathway > CER1-CER3 alkane-forming complex (24)
